Hydrogen sulfide biosynthesis in Lentzea albida

Class: Sulfur metabolism. Proteins placed by automatic annotation (unreviewed entries).

Sub-pathway: sulfite from sulfate
Step 1 of 3: sulfate adenylyltransferase (EC 2.7.7.4). Genes: cysD (SAMN04488000_109110, A0A1H9PI67)
  sulfate + ATP + H(+) = adenosine 5'-phosphosulfate + diphosphate [RHEA:18133]
Step 1 of 3: sulfate adenylyltransferase (EC 2.7.7.4); adenylyl-sulfate kinase (EC 2.7.1.25). Genes: cysC (SAMN04488000_109111, A0A1H9PJ47)
  sulfate + ATP + H(+) = adenosine 5'-phosphosulfate + diphosphate [RHEA:18133]
  adenosine 5'-phosphosulfate + ATP = 3'-phosphoadenylyl sulfate + ADP + H(+) [RHEA:24152]
